AGORA2 Escherichia coli FDAARGOS 170: Glutamate metabolism
Organism: Escherichia coli FDAARGOS 170
9 reactions and 12 genes.

- D-Glutamate <=> L-glutamate in the cytosol. glutamate racemase (EC 5.1.1.3), encoded by Escherichia_coli_FDAARGOS_170__.RAST.CDS.157.
- 4-Aminobutanoate + 2-Oxoglutarate <=> L-glutamate + Succinic semialdehyde in the cytosol. 4-aminobutyrate transaminase (EC 2.6.1.19), encoded by Escherichia_coli_FDAARGOS_170__.RAST.CDS.1688.
- ATP + L-glutamate + Ammonium => ADP + L-glutamine + H+ + phosphate in the cytosol. Glutamine Synthetase (EC 6.3.1.2), encoded by Escherichia_coli_FDAARGOS_170__.RAST.CDS.265.
- L-glutamine + H2O => L-glutamate + Ammonium in the cytosol. glutaminase (EC 1.4.1.13, 1.4.7.1, 3.5.1.2, 3.5.1.38, 4.3.3.6, 6.3.4.2, 6.3.5.2, 6.3.5.4, 6.3.5.5), encoded by Escherichia_coli_FDAARGOS_170__.RAST.CDS.4079 or Escherichia_coli_FDAARGOS_170__.RAST.CDS.2909.
- L-glutamate + H+ => 4-Aminobutanoate + CO2 in the cytosol. Glutamate Decarboxylase (EC 4.1.1.15), encoded by Escherichia_coli_FDAARGOS_170__.RAST.CDS.676 or Escherichia_coli_FDAARGOS_170__.RAST.CDS.2964.
- L-glutamate + H2O + NADP+ <=> 2-Oxoglutarate + H+ + NADPH + Ammonium in the cytosol. glutamate dehydrogenase (NADP) (EC 1.4.1.4), encoded by Escherichia_coli_FDAARGOS_170__.RAST.CDS.2678.
- 2 L-glutamate + NADP+ <=> 2-Oxoglutarate + L-glutamine + H+ + NADPH in the cytosol. L-Glutamate:NADP+ oxidoreductase (transaminating) (EC 1.4.1.13), encoded by Escherichia_coli_FDAARGOS_170__.RAST.CDS.999 and (Escherichia_coli_FDAARGOS_170__.RAST.CDS.1701 or Escherichia_coli_FDAARGOS_170__.RAST.CDS.998).
- 1-Pyrroline-5-carboxylate + 2 H2O + NAD+ => L-glutamate + H+ + NADH in the cytosol. 1-pyrroline-5-carboxylate dehydrogenase (EC 1.5.1.12), encoded by Escherichia_coli_FDAARGOS_170__.RAST.CDS.3616.
- L-Glutamate 5-semialdehyde + H2O + NAD+ => L-glutamate + 2 H+ + NADH in the cytosol. 1-pyrroline-5-carboxylate dehydrogenase (EC 1.5.1.12), encoded by Escherichia_coli_FDAARGOS_170__.RAST.CDS.3616.